MapMan bin: Protein modification > phosphorylation > TKL protein kinase superfamily > receptor-like protein kinase (RLCK-X)
Species: Triticum dicoccoides
Database: MapMan bin assignment (PLAZA 5.0)
Identifier: 18.4.1.40
Parent bin: Protein modification > phosphorylation > TKL protein kinase superfamily

Genes assigned to this bin (4):
- TRIDC6AG019990
- TRIDC6BG026000
- LOC119338462 (probable receptor-like protein kinase At1g80640)
- LOC119331287 (probable receptor-like protein kinase At1g80640)
